One subsystem of EMBL GEMs Deinococcus maricopensis DSM 21211, a genome-scale metabolic model of Deinococcus maricopensis DSM 21211: 19 reactions and 12 genes.
The model file names no subsystems; reactions are grouped by the subsystem or pathway that their identifiers have in BiGG, VMH, KEGG or MetaCyc, so a group may be only a fragment of its pathway.

- H2O + (S)-3-Hydroxyisobutyryl-CoA => Coenzyme A + H+ + 3-Hydroxy-2-methylpropanoate in the cytosol. 3-hydroxyisobutyryl-CoA hydrolase (EC 3.1.2.4), no gene assigned.
- H+ + 2 Pyruvate => (S)-2-Acetolactate + CO2 in the cytosol. Acetolactate synthase (EC 2.2.1.6), encoded by WP_013556667.1 and WP_013556668.1.
- (R)-2,3-Dihydroxy-3-methylbutanoate + Nicotinamide adenine dinucleotide phosphate <=> (S)-2-Acetolactate + H+ + Nicotinamide adenine dinucleotide phosphate - reduced in the cytosol. Ketol-acid reductoisomerase (2,3-dihydroxy-3-methylbutanoate) (EC 1.1.1.86), encoded by WP_013556666.1.
- O2 + 2 Isobutyryl-CoA => 2 H2O + 2 2-Methylprop-2-enoyl-CoA in the cytosol. Acyl CoA dehydrogenase  isobutyryl CoA (EC 1.3.99.2), encoded by WP_013557690.1.
- (R)-2,3-Dihydroxy-3-methylbutanoate => 3-Methyl-2-oxobutanoate + H2O in the cytosol. Dihydroxy-acid dehydratase (2,3-dihydroxy-3-methylbutanoate) (EC 4.2.1.9), encoded by WP_013556659.1.
- 3-Methyl-2-oxobutanoate + Acetyl-CoA + H2O => 3-Carboxy-3-hydroxy-4-methylpentanoate + Coenzyme A + H+ in the cytosol. 2-isopropylmalate synthase (EC 2.3.3.13), encoded by WP_013556664.1.
- 2-Isopropylmaleate + H2O <=> 3-Carboxy-3-hydroxy-4-methylpentanoate in the cytosol. 2-isopropylmalate hydratase (EC 4.2.1.33), encoded by WP_013556670.1 and WP_013556672.1.
- H2O + Nicotinamide adenine dinucleotide + L-Valine <=> 3-Methyl-2-oxobutanoate + H+ + Nicotinamide adenine dinucleotide - reduced + Ammonium in the cytosol. Valine dehydrogenase (EC 1.4.1.23, 1.4.1.9), encoded by WP_013555625.1.
- 2-Oxoglutarate + L-Valine <=> 3-Methyl-2-oxobutanoate + L-Glutamate in the cytosol. Valine transaminase (EC 2.6.1.6), encoded by WP_013555541.1.
- 2-Oxoglutarate + L-Isoleucine <=> (S)-3-Methyl-2-oxopentanoate + L-Glutamate in the cytosol. Isoleucine transaminase (EC 2.6.1.42), encoded by WP_013555541.1.
- 2-Oxoglutarate + L-Leucine <=> 4-Methyl-2-oxopentanoate + L-Glutamate in the cytosol. Leucine transaminase (EC 2.6.1.67), encoded by WP_013555541.1.
- H2O + L-Leucine + Nicotinamide adenine dinucleotide <=> 4-Methyl-2-oxopentanoate + H+ + Nicotinamide adenine dinucleotide - reduced + Ammonium in the cytosol. L leucine dehydrogenase (EC 1.4.1.9), encoded by WP_013555625.1.
- 3-Carboxy-2-hydroxy-4-methylpentanoate + Nicotinamide adenine dinucleotide => 3-Carboxy-4-methyl-2-oxopentanoate + H+ + Nicotinamide adenine dinucleotide - reduced in the cytosol. 3-isopropylmalate dehydrogenase (EC 1.1.1.85), encoded by WP_013556669.1.
- 3-Carboxy-4-methyl-2-oxopentanoate + H+ => 4-Methyl-2-oxopentanoate + CO2 in the cytosol. 2-Oxo-4-methyl-3-carboxypentanoate decarboxylation (EC 1.1.1.85), encoded by WP_013556669.1 (can also be spontaneous).
- 3-Carboxy-2-hydroxy-4-methylpentanoate <=> 2-Isopropylmaleate + H2O in the cytosol. 3-isopropylmalate dehydratase (EC 4.2.1.33), encoded by WP_013556670.1 and WP_013556672.1.
- L-Threonine => 2-Oxobutanoate + Ammonium in the cytosol. L-threonine deaminase (EC 4.3.1.19), encoded by WP_013558234.1.
- 2-Oxobutanoate + H+ + Pyruvate => (S)-2-Aceto-2-hydroxybutanoate + CO2 in the cytosol. 2-aceto-2-hydroxybutanoate synthase (EC 2.2.1.6), encoded by WP_013556667.1 and WP_013556668.1.
- (S)-2-Aceto-2-hydroxybutanoate + H+ + Nicotinamide adenine dinucleotide phosphate - reduced <=> (R)-2,3-Dihydroxy-3-methylpentanoate + Nicotinamide adenine dinucleotide phosphate in the cytosol. Ketol-acid reductoisomerase (2-Acetolactate) (EC 1.1.1.86), encoded by WP_013556666.1.
- (R)-2,3-Dihydroxy-3-methylpentanoate => (S)-3-Methyl-2-oxopentanoate + H2O in the cytosol. Dihydroxy-acid dehydratase (2,3-dihydroxy-3-methylpentanoate) (EC 4.2.1.9), encoded by WP_013556659.1.

Genes: WP_013556667.1, WP_013556668.1, WP_013557690.1, WP_013556659.1, WP_013555541.1, WP_013556669.1, WP_013556670.1, WP_013556672.1, WP_013556664.1, WP_013556666.1, WP_013555625.1, WP_013558234.1

Subsystem: Valine, leucine, and isoleucine metabolism